AMP biosynthesis via salvage pathway in Modicisalibacter xianhensis

Class: Purine metabolism. Proteins placed by automatic annotation (unreviewed entries).

Sub-pathway: AMP from ADP
Step 1 of 1: adenylate kinase (EC 2.7.4.3). Genes: adk (SAMN04487959_112107, A0A1I3DZA3)
  AMP + ATP = 2 ADP [RHEA:12973]

Sub-pathway: AMP from adenine
Step 1 of 1: adenine phosphoribosyltransferase (EC 2.4.2.7). Genes: apt (SAMN04487959_104228, A0A1I3A988)
  AMP + diphosphate = 5-phospho-alpha-D-ribose 1-diphosphate + adenine [RHEA:16609]
